Vezt
Organism: Mus musculus (translated from human by orthology)
Evidence: text mining, prediction, high-throughput screens or automatic expansion of pathway diagrams; not curated as such by hand
Identifier: Q3ZK22
Protein name: Vezatin

Text-mined or predicted regulation:
Transcription factors without a cited paper, each regulates transcription of Vezt: Bach1, Mafb, Thap11 [ReMap, DoRothEA confidence D]; Cebpa, Ctcf, Egr1, Ets1, Foxa1, Gata2, Stat1, Tfap2c [PAZAR, DoRothEA confidence D]; Fos [HOCOMOCO, PAZAR, DoRothEA confidence C]; Rad21, Six5 [ENCODE-proximal]